Organism: Lupinus angustifolius

Inferred computationally, by protein orthology, from the curated rice pathway; names of forms and residue numbers follow that pathway's proteins.

Steps in order:

(1) glutamate-1-semialdehyde 2,1-aminomutase
Equation: glutamate-1-semialdehyde -> 5-amino-levulinate
Location: plastid stroma
Catalysed by: Homologues of glutamate-1-semialdehyde 2,1-aminomutase (LOC_OS08G41990.1), glutamate-1-semialdehyde 2,1-aminomutase activity (EC 5.4.3.8)
Where:
  glutamate-1-semialdehyde = (S)-4-amino-5-oxopentanoic acid
  5-amino-levulinate = 5-ammoniolevulinate
  Homologues of glutamate-1-semialdehyde 2,1-aminomutase (LOC_OS08G41990.1) = any of TanjilG_28761, LOC109327783
Leads to: step 2

(2) porphobilinogen synthase
Equation: 2 5-amino-levulinate -> PBG + 2 H2O
Location: plastid stroma
Catalysed by: Homologues of porphobilinogen synthase (LOC_OS06G49110.1), porphobilinogen synthase activity (EC 4.2.1.24)
Where:
  PBG = porphobilinogen(1-)
  Homologues of porphobilinogen synthase (LOC_OS06G49110.1) = any of LOC109326790, LOC109328190
Leads to: step 3

(3) hydroxymethylbilane synthase
Equation: 4 PBG + H2O -> 4 NH3 + HMBL
Location: plastid stroma
Catalysed by: Homologues of hydroxymethylbilane synthase (LOC_OS02G07230.1), hydroxymethylbilane synthase activity (EC 2.5.1.61)
Where:
  HMBL = preuroporphyrinogen(8-)
  Homologues of hydroxymethylbilane synthase (LOC_OS02G07230.1) = any of LOC109332367, LOC109331744
Leads to: step 4

(4) uroporphyrinogen-III synthase
Equation: HMBL -> H2O + uroporphyrinogen-III
Location: plastid stroma
Catalysed by: LOC109328665, uroporphyrinogen-III synthase activity (EC 4.2.1.75)

Genes (7): LOC109326790, LOC109327783, LOC109328190, LOC109328665, LOC109331744, LOC109332367, TanjilG_28761

Name of the pathway: Tetrapyrrole biosynthesis I
Plant Reactome R-LAN-4827054; GO: tetrapyrrole biosynthetic process (GO:0033014)

Parent pathway: Cofactor biosyntheses